L-threonine biosynthesis in Paracoccus tibetensis

Class: Amino-acid biosynthesis. Proteins placed by automatic annotation (unreviewed entries).

Sub-pathway: L-threonine from L-aspartate
Step 1 of 5: aspartate kinase (EC 2.7.2.4). Genes: SAMN05660710_00050 (A0A1G5B981)
  L-aspartate + ATP = 4-phospho-L-aspartate + ADP [RHEA:23776]
Step 2 of 5: aspartate-semialdehyde dehydrogenase (EC 1.2.1.11). Genes: asd (SAMN05660710_01182, A0A1G5EQ18)
  L-aspartate 4-semialdehyde + phosphate + NADP(+) = 4-phospho-L-aspartate + NADPH + H(+) [RHEA:24284]
Step 5 of 5: threonine synthase (EC 4.2.3.1). Genes: SAMN05660710_03138 (A0A1G5JD65)
  O-phospho-L-homoserine + H2O = L-threonine + phosphate [RHEA:10840]

Not placed at a step:
Other members. Genes: SAMN05660710_01425 (A0A1G5FI54)
